# Ascorbate and aldarate metabolism - Candidatus Mycobacterium wuenschmannii
KEGG pathway mwu00053
Organism: Candidatus Mycobacterium wuenschmannii (Prokaryotes > Bacteria > Actinomycetota > Mycobacterium)
Projected from a reference pathway through KEGG orthologs, so not all of it need apply to this organism.
Class: Metabolism > Carbohydrate metabolism

UDP-GlcA/GalA biosynthesis, UDP-Glc => UDP-GlcA => UDP-GalA (module M00999, complete in this genome):
1) UDP-glucose => UDP-glucuronate. UDP-glucose + H2O + 2 NAD+ <=> UDP-glucuronate + 2 NADH + 2 H+ (R00286, EC 1.1.1.22). Catalysed by UDPglucose 6-dehydrogenase: PT015_20085.
2) UDP-glucuronate <=> UDP-D-galacturonate (R01385, EC 5.1.3.6). Catalysed by UDP-glucuronate 4-epimerase: PT015_24465.

Further reactions:
* D-Glucuronolactone <=> D-Glucarate. D-Glucuronolactone + NAD+ + 2 H2O <=> D-Glucarate + NADH + H+ (R02957, EC 1.2.1.3). Catalysed by aldehyde dehydrogenase (NAD+): PT015_00665, PT015_08985, PT015_09525, PT015_09945, PT015_10130, PT015_11110, PT015_13945, PT015_14910, PT015_18655, PT015_18980, PT015_19505, PT015_20175.
* 2,5-Dioxopentanoate <=> 2-Oxoglutarate. 2,5-Dioxopentanoate + NADP+ + H2O <=> 2-Oxoglutarate + NADPH + H+ (R00264, EC 1.2.1.3). Catalysed by aldehyde dehydrogenase (NAD+): PT015_00665, PT015_08985, PT015_09525, PT015_09945, PT015_10130, PT015_11110, PT015_13945, PT015_14910, PT015_18655, PT015_18980, PT015_19505, PT015_20175.

Modules complete in this genome:
* UDP-GlcA/GalA biosynthesis, UDP-Glc => UDP-GlcA => UDP-GalA (M00999)
